Tricarboxylic acid cycle in Psychrobacillus glaciei

Class: Carbohydrate metabolism. Proteins placed by automatic annotation (unreviewed entries).

Sub-pathway: (S)-malate from fumarate
Step 1 of 1: fumarate hydratase (EC 4.2.1.2). Genes: fumC (PB01_18295, A0A5J6ST65)
  (S)-malate = fumarate + H2O [RHEA:12460]

Sub-pathway: oxaloacetate from (S)-malate (quinone route)
Step 1 of 1: malate dehydrogenase (quinone) (EC 1.1.5.4). Genes: mqo (PB01_01500, A0A5J6SIZ5)
  (S)-malate + a quinone = a quinol + oxaloacetate [RHEA:46012]

Sub-pathway: isocitrate from oxaloacetate
Step 1 of 2: citrate synthase (unknown stereospecificity) (EC 2.3.3.16); citrate (Si)-synthase (EC 2.3.3.1). Genes: PB01_13030 (A0A5J6SP38), PB01_19590 (A0A5J6SS14)
  oxaloacetate + acetyl-CoA + H2O = citrate + CoA + H(+) [RHEA:16845]
Step 2 of 2: aconitate hydratase (EC 4.2.1.3). Genes: acnA (PB01_09770, A0A5J6SQM3)
  citrate = D-threo-isocitrate [RHEA:10336]

Sub-pathway: succinate from succinyl-CoA (ligase route)
Step 1 of 1: succinate--CoA ligase (ADP-forming) (EC 6.2.1.5); succinate--CoA ligase (GDP-forming) (EC 6.2.1.4). Genes: sucC (PB01_06580, A0A5J6SKT6), sucD (PB01_06585, A0A5J6SL85)
  succinate + ATP + CoA = succinyl-CoA + ADP + phosphate [RHEA:17661]
  GTP + succinate + CoA = succinyl-CoA + GDP + phosphate [RHEA:22120]
